Protein processing in endoplasmic reticulum - Cryptococcus depauperatus
KEGG pathway cdep04141
Organism: Cryptococcus depauperatus (Eukaryotes > Fungi > Basidiomycetes > Tremellomycetes)
The steps and any description are KEGG's general ones. This genome's genes are matched to them by orthology.
Class: Genetic Information Processing > Folding, sorting and degradation

The endoplasmic reticulum (ER) is a subcellular organelle where proteins are folded with the help of lumenal chaperones. Newly synthesized peptides enter the ER via the sec61 pore and are glycosylated. Correctly folded proteins are packaged into transport vesicles that shuttle them to the Golgi complex. Misfolded proteins are retained within the ER lumen in complex with molecular chaperones. Proteins that are terminally misfolded bind to BiP and are directed toward degradation through the proteasome in a process called ER-associated degradation (ERAD). Accumulation of misfolded proteins in the ER causes ER stress and activates a signaling pathway called the unfolded protein response (UPR). In certain severe situations, however, the protective mechanisms activated by the UPR are not sufficient to restore normal ER function and cells die by apoptosis.

[Interactions and regulation (reference wiring, genes placed by orthology)]
- L203_100042/L203_106271 binds L203_104620/L203_100305/L203_104182 and L203_101939.
- L203_102509 activates L203_101939.
- L203_105824 binds the complex of L203_103558 + L203_102825/L203_106036/L203_103378.
- L203_102922/L203_106414 binds L203_102436.
- L203_100538 binds L203_102436 and L203_102612.

[Genes]
- L203_101512 (91085725): (RefSeq) uncharacterized protein [K01230; EC 3.2.1.113]
- L203_104860 (91089069): (RefSeq) E3 ubiquitin ligase complex SCF subunit sconC [K03094]
- L203_102920 (91087131): (RefSeq) uncharacterized protein [K03237]
- L203_100531 (91084747): (RefSeq) heat shock protein HSS1 [K03283]
- L203_100554 (91084770): (RefSeq) heat shock protein HSS1 [K03283]
- L203_103589 (91087800): (RefSeq) heat shock protein sks2 [K03283]
- L203_101565 (91085778): cullin 1 [K03347]
- L203_101969 (91086181): E3 ubiquitin-protein ligase RBX1 [K03868; EC 2.3.2.32]
- L203_100315 (91084531): (RefSeq) uncharacterized protein [K04079]
- L203_104249 (91088459): (RefSeq) uncharacterized protein [K04523]
- L203_103086 (91087297): ubiquitin-conjugating enzyme E2 J2 [K04554; EC 2.3.2.23]
- L203_101775 (91085988): mannosyl-oligosaccharide alpha-1,3-glucosidase [K05546; EC 3.2.1.207]
- L203_102983 (91087194): ubiquitin-conjugating enzyme E2 D [K06689; EC 2.3.2.23]
- L203_106128 (91090336): dolichyl-diphosphooligosaccharide---protein glycosyltransferase [K07151; EC 2.4.99.18]
- L203_103378 (91087589): (RefSeq) protein translocase SEC61 complex gamma subunit, archaeal and eukaryotic [K07342]
- L203_103141 (91087352): S2P endopeptidase [K07765; EC 3.4.24.85]
- L203_101939 (91086151): (RefSeq) small COPII coat GTPase [K07953; EC 3.6.5.-]
- L203_102219 (91086431): (RefSeq) uncharacterized protein [K08054]
- L203_100381 (91084597): (RefSeq) uncharacterized protein [K08852; EC 2.7.11.1, 3.1.26.-]
- L203_106036 (91090244): (RefSeq) uncharacterized protein [K09481]
- L203_101885 (91086097): hypoxia up-regulated 1 [K09486]
- L203_102169 (91086381): (RefSeq) uncharacterized protein [K09487]
- L203_105771 (91089980): (RefSeq) chaperone DnaK [K09490; EC 5.6.1.10]
- L203_101850 (91086062): DnaJ homolog subfamily A member 2 [K09503]
- L203_103350 (91087561): DnaJ homolog subfamily A member 2 [K09503]
- L203_106389 (91090597): DnaJ homolog subfamily B member 12 [K09518]
- L203_102985 (91087196): DnaJ homolog subfamily C member 1 [K09521]
- L203_104075 (91088285): DnaJ homolog subfamily C member 3 [K09523]
- L203_100779 (91084993): translocation protein SEC63 [K09540]
- L203_100192 (91084408): hsp70-interacting protein [K09562]
- L203_104409 (91088619): (RefSeq) protein disulfide-isomerase domain [K09580; EC 5.3.4.1]
- L203_100605 (91084820): (RefSeq) uncharacterized protein [K09584; EC 5.3.4.1]
- L203_103330 (91087541): (RefSeq) protein disulfide-isomerase domain [K09584; EC 5.3.4.1]
- L203_105921 (91090129): (RefSeq) uncharacterized protein [K10082]
- L203_105341 (91089550): ER degradation enhancer, mannosidase alpha-like 1 [K10084]
- L203_104562 (91088772): protein OS-9 [K10088]
- L203_104128 (91088338): ubiquitin-conjugating enzyme E2 G1 [K10575; EC 2.3.2.23]
- L203_101081 (91085295): ubiquitin-conjugating enzyme E2 J1 [K10578; EC 2.3.2.23]
- L203_102744 (91086955): ubiquitin conjugation factor E4 B [K10597; EC 2.3.2.27]
- L203_102418 (91086630): E3 ubiquitin-protein ligase synoviolin [K10601; EC 2.3.2.27]
- L203_106367 (91090575): E3 ubiquitin-protein ligase MARCH6 [K10661; EC 2.3.2.27]
- L203_104837 (91089046): UV excision repair protein RAD23 [K10839]
- L203_102825 (91087036): (RefSeq) protein transporter SEC61 subunit alpha [K10956]
- L203_100355 (91084571): UDP-glucose:glycoprotein glucosyltransferase [K11718; EC 2.4.1.-]
- L203_100107 (91084323): ataxin-3 [K11863; EC 3.4.22.-]
- L203_102833 (91087044): (RefSeq) uncharacterized protein [K12275]
- L203_104592 (91088802): dolichyl-diphosphooligosaccharide---protein glycosyltransferase subunit 1 (ribophorin I) [K12666]
- L203_105528 (91089737): dolichyl-diphosphooligosaccharide---protein glycosyltransferase subunit 2 (ribophorin II) [K12667]
- L203_103728 (91087938): dolichyl-diphosphooligosaccharide---protein glycosyltransferase subunit DAD1/OST2 [K12668]
- L203_101726 (91085939): dolichyl-diphosphooligosaccharide---protein glycosyltransferase subunit 3/6 [K12669]
- L203_104566 (91088776): dolichyl-diphosphooligosaccharide---protein glycosyltransferase subunit DDOST/WBP1 [K12670]
- L203_103558 (91087769): (RefSeq) uncharacterized protein [K13249]
- L203_102436 (91086648): (RefSeq) uncharacterized protein [K13525]
- L203_105784 (91089993): ubiquitin thioesterase OTU1 [K13719; EC 3.1.2.-]
- L203_102434 (91086646): Derlin-2/3 [K13989]
- L203_102424 (91086636): protein disulfide-isomerase [K13996; EC 5.3.4.1]
- L203_101159 (91085373): DnaJ-related protein SCJ1 [K14002]
- L203_102509 (91086721): (RefSeq) uncharacterized protein [K14003]
- L203_100042 (91084258): (RefSeq) protein transporter SEC13 [K14004]
- L203_106271 (91090479): (RefSeq) uncharacterized protein [K14005]
- L203_104620 (91088830): (RefSeq) protein transporter SEC23 [K14006]
- L203_100305 (91084521): (RefSeq) uncharacterized protein [K14007]
- L203_104182 (91088392): (RefSeq) protein transporter SEC24 [K14007]
- L203_105824 (91090033): (RefSeq) uncharacterized protein [K14009]
- L203_106414 (91090622): (RefSeq) uncharacterized protein [K14012]
- L203_100538 (91084754): nuclear protein localization protein 4 [K14015]
- L203_102612 (91086823): ubiquitin fusion degradation protein 1 [K14016]
- L203_102897 (91087108): phospholipase A-2-activating protein [K14018]
- L203_105656 (91089865): coupling of ubiquitin conjugation to ER degradation protein 1 [K14022]
- L203_103815 (91088025): SEL1 protein [K14026]
- L203_105410 (91089619): (RefSeq) uncharacterized protein [K23741; EC 3.2.1.209]
- L203_102922 (91087133): UBX domain-containing protein 1/4 [K24348]
